One subsystem of EMBL GEMs Pararhizobium polonicum F5 1, a genome-scale metabolic model of Pararhizobium polonicum F5 1: 16 reactions and 12 genes.
The model file names no subsystems; reactions are grouped by the subsystem or pathway that their identifiers have in BiGG, VMH, KEGG or MetaCyc, so a group may be only a fragment of its pathway.

- L-Lysine + O2 -> CO2 + H+ + H2O + 5-Aminopentanamide in the cytosol. Lysine oxygenase (EC 1.13.12.2), no gene assigned.
- H2O + 5-Aminopentanamide -> 5-Aminopentanoate + Ammonia in the cytosol. APENTAMAH (EC 3.5.1.30), encoded by WP_068958213.1.
- 2-Oxoglutarate + 5-Aminopentanoate <-> L-Glutamate + 5-Oxopentanoate in the cytosol. 5-aminopentanoate:2-oxoglutarate aminotransferase (EC 2.6.1.48), encoded by WP_068959061.1.
- L-Glutamate + 2 Oxoadipate <-> 2-Oxoglutarate + L 2 Aminoadipate in the cytosol. 2 aminoadipate transaminase (EC 2.6.1.39), no gene assigned.
- 2-Oxoglutarate + D-Lysine <-> D-Glutamate + 6-Amino-2-oxohexanoate in the cytosol. D Lysine2 oxoglutarate aminotransferase, no gene assigned.
- 6-Amino-2-oxohexanoate <-> H2O + Delta1-Piperideine-2-carboxylate in the cytosol. PPD2CSPp spontaneous cyclization reaction, no gene assigned.
- H+ + Nicotinamide adenine dinucleotide phosphate - reduced + Delta1-Piperideine-2-carboxylate -> Nicotinamide adenine dinucleotide phosphate + L-Pipecolate in the cytosol. L PipecolateNADP 2 oxidoreductase (EC 1.5.1.21), encoded by WP_083198386.1.
- O2 + L-Pipecolate -> H+ + Hydrogen peroxide + 2,3,4,5-Tetrahydropyridine-2-carboxylate in the cytosol. L Pipecolateoxygen 1 6 oxidoreductase (EC 1.5.3.7), encoded by WP_068957104.1.
- H+ + H2O + 2,3,4,5-Tetrahydropyridine-2-carboxylate <-> L 2 Aminoadipate 6 semialdehyde in the cytosol. AAPSAS (EC 1.2.1.31, 1.4.1.18), no gene assigned.
- H2O + Nicotinamide adenine dinucleotide + L 2 Aminoadipate 6 semialdehyde -> 2 H+ + Nicotinamide adenine dinucleotide - reduced + L 2 Aminoadipate in the cytosol. L-aminoadipate-semialdehyde dehydrogenase (NADH) (EC 1.2.1.31), encoded by WP_068956223.1.
- H2O + Nicotinamide adenine dinucleotide + 5-Oxopentanoate -> 2 H+ + Nicotinamide adenine dinucleotide - reduced + Glutarate in the cytosol. Glutarate-semialdehyde:NAD+ oxidoreductase (EC 1.2.1.20), encoded by WP_037095903.1 or WP_068956201.1 or WP_068957110.1.
- ATP + Coenzyme A + Glutarate -> ADP + Phosphate + Glutaryl-CoA in the cytosol. Glutaryl-CoA synthetase (EC 6.2.1.6), encoded by WP_068955317.1.
- Flavin adenine dinucleotide oxidized + H+ + Glutaryl-CoA -> Crotonoyl-CoA + CO2 + Flavin adenine dinucleotide reduced in the cytosol. Glutaryl-CoA dehydrogenase (citosol) (EC 1.3.99.7), encoded by WP_099050896.1.
- L-Lysine <-> D-Lysine in the cytosol. Lysine racemase (EC 5.1.1.9), no gene assigned.
- H+ + 2 Oxoadipate + Lipoamide -> CO2 + S-Glutaryldihydrolipoamide in the cytosol. 2 Oxoadipatelipoamde 2 oxidoreductase decarboxylating and acceptor succinylating (EC 1.2.4.2), encoded by WP_068955319.1.
- Coenzyme A + S-Glutaryldihydrolipoamide -> Dihydrolipoamide + Glutaryl-CoA in the cytosol. Glutaryl CoAdihydrolipoamide S succinyltransferase (EC 2.3.1.61), encoded by WP_068955318.1.

Subsystem: Lysine metabolism